One subsystem of EMBL GEMs Bacillus enclensis SGD 1123, a genome-scale metabolic model of Bacillus enclensis SGD 1123: 13 reactions and 17 genes.
The model file names no subsystems; reactions are grouped by the subsystem or pathway that their identifiers have in BiGG, VMH, KEGG or MetaCyc, so a group may be only a fragment of its pathway.

1. Oxoglutarate dehydrogenase (dihydrolipoamide S-succinyltransferase), EC 2.3.1.61
   CoA + S Succinyldihydrolipoamide -> Succinyl-CoA + Dihydrolipoamide  (cytosol)
   Genes: WP_058299269.1

2. Succinyl-CoA synthetase (ADP-forming), EC 6.2.1.5
   ATP + CoA + Succinate <-> ADP + Phosphate + Succinyl-CoA  (cytosol)
   Genes: WP_032088849.1 and WP_032088850.1

3. Fumarate reductase, EC 1.3.99.1
   2-Demethylmenaquinol 8 + Fumarate -> 2-Demethylmenaquinone 8 + Succinate  (cytosol)

4. Fumarase, EC 4.2.1.2
   Fumarate + H2O <-> L-Malate  (cytosol)
   Genes: WP_058298165.1 or WP_058299145.1

5. Malate dehydrogenase, EC 1.1.1.37
   L-Malate + NAD+ <-> H+ + NADH + Oxaloacetate  (cytosol)
   Genes: WP_058297951.1

6. Citrate synthase, EC 2.3.3.3
   Acetyl-CoA + H2O + Oxaloacetate -> Citrate + CoA + H+  (cytosol)
   Genes: WP_032087367.1

7. Aconitase, EC 4.2.1.3
   Citrate <-> Isocitrate  (cytosol)
   Genes: WP_058298607.1

8. Isocitrate dehydrogenase (NADP), EC 1.1.1.42
   Isocitrate + NADP+ <-> 2-Oxoglutarate + CO2 + NADPH  (cytosol)
   Genes: WP_032087368.1

9. 2-Oxogluterate dehydrogenase, EC 2.3.1.61
   2-Oxoglutarate + CoA + NAD+ -> CO2 + NADH + Succinyl-CoA  (cytosol)
   Genes: WP_058297505.1 and WP_058297506.1 and WP_058298341.1

10. 2 oxoglutarate decarboxylase, EC 4.1.1.71
   2-Oxoglutarate + H+ -> CO2 + Succinic semialdehyde  (cytosol)
   Genes: WP_058298025.1

11. Malate dehydrogenase (ubiquinone 8 as acceptor)
   L-Malate + Ubiquinone-8 -> Oxaloacetate + Ubiquinol-8  (cytosol)
   Genes: WP_058300147.1

12. Malate dehydrogenase (menaquinone 8 as acceptor)
   L-Malate + Menaquinone 8 -> Menaquinol 8 + Oxaloacetate  (cytosol)
   Genes: WP_058300147.1

13. Succinate dehydrogenase, EC 1.3.5.1
   FADH2 + Fumarate -> FAD + Succinate  (cytosol)
   Genes: WP_032087420.1 and WP_032087421.1 and WP_058297918.1

Genes: WP_058298607.1, WP_058299269.1, WP_058297505.1, WP_058297506.1, WP_058298341.1, WP_032087367.1, WP_058298165.1, WP_058299145.1, WP_032087368.1, WP_058297951.1, WP_058300147.1, WP_058298025.1, WP_032087420.1, WP_032087421.1, WP_058297918.1, WP_032088849.1, WP_032088850.1

Subsystem: Citric Acid Cycle